Acetyl-CoA biosynthesis in Streptomyces griseomycini

Class: Metabolic intermediate biosynthesis. Proteins placed by automatic annotation (unreviewed entries).

Sub-pathway: acetyl-CoA from acetate
Step 1 of 2: acetate kinase (EC 2.7.2.1). Genes: ackA (FHS37_000918, A0A7W7LWI3)
  acetate + ATP = acetyl phosphate + ADP [RHEA:11352]
Step 2 of 2: phosphate acetyltransferase (EC 2.3.1.8). Genes: FHS37_000917 (A0A7W7LUW9)
  acetyl-CoA + phosphate = acetyl phosphate + CoA [RHEA:19521]
